Selenocysteinyl-tRNA(Sec) biosynthesis in Acidimicrobium ferrooxidans DSM 10331

Class: Aminoacyl-tRNA biosynthesis. Proteins placed by automatic annotation (unreviewed entries).

Sub-pathway: L-seryl-tRNA(Sec) from L-serine and tRNA(Sec)
Step 1 of 1: serine--tRNA ligase (EC 6.1.1.11). Genes: serS (Afer_0190, C7M261)
  tRNA(Sec) + L-serine + ATP = L-seryl-tRNA(Sec) + AMP + diphosphate + H(+) [RHEA:42580]
  tRNA(Ser) + L-serine + ATP = L-seryl-tRNA(Ser) + AMP + diphosphate + H(+) [RHEA:12292]
